Protoporphyrin-IX biosynthesis in Sulfuracidifex tepidarius

Class: Porphyrin-containing compound metabolism. Proteins placed by automatic annotation (unreviewed entries).

Sub-pathway: 5-aminolevulinate from L-glutamyl-tRNA(Glu)
Step 1 of 2: glutamyl-tRNA reductase (EC 1.2.1.70). Genes: hemA (IC006_1874, A0A510DWH5)
  (S)-4-amino-5-oxopentanoate + tRNA(Glu) + NADP(+) = L-glutamyl-tRNA(Glu) + NADPH + H(+) [RHEA:12344]
Step 2 of 2: glutamate-1-semialdehyde 2,1-aminomutase (EC 5.4.3.8). Genes: hemL (IC006_1872, A0A510DWG6)
  (S)-4-amino-5-oxopentanoate = 5-aminolevulinate [RHEA:14265]

Sub-pathway: coproporphyrinogen-III from 5-aminolevulinate
Step 1 of 4: porphobilinogen synthase (EC 4.2.1.24). Genes: IC006_1873 (A0A510E4D8)
  2 5-aminolevulinate = porphobilinogen + 2 H2O + H(+) [RHEA:24064]
